Valine, leucine, and isoleucine metabolism in Sediminimonas qiaohouensis DSM 21189
Subsystem of EMBL GEMs Sediminimonas qiaohouensis DSM 21189, a genome-scale metabolic model of Sediminimonas qiaohouensis DSM 21189. It holds 19 reactions and 18 genes.
The model file names no subsystems; reactions are grouped by the subsystem or pathway that their identifiers have in BiGG, VMH, KEGG or MetaCyc, so a group may be only a fragment of its pathway.

reaction | equation | compartment | EC | gene rule | PMID
3HBCOAHL: 3-hydroxyisobutyryl-CoA hydrolase | H2O + (S)-3-Hydroxyisobutyryl-CoA → CoA + H+ + 3-Hydroxy-2-methylpropanoate | cytosol | 3.1.2.4 | WP_026757978.1 | -
HIBDkt: 3-hydroxyisobutyrate dehydrogenase | NAD+ + 3-Hydroxy-2-methylpropanoate → H+ + NADH + (S)-Methylmalonate semialdehyde | cytosol | 1.1.1.35 | WP_026756580.1 | -
ACLS: Acetolactate synthase | H+ + 2 Pyruvate → (S)-2-Acetolactate + CO2 | cytosol | 2.2.1.6 | WP_026757380.1 and WP_026757381.1 | -
KARA1: Ketol-acid reductoisomerase (2,3-dihydroxy-3-methylbutanoate) | (R)-2,3-Dihydroxy-3-methylbutanoate + NADP+ ⇌ (S)-2-Acetolactate + H+ + NADPH | cytosol | 1.1.1.86 | WP_026757778.1 | -
ACOADH2: Acyl CoA dehydrogenase  isobutyryl CoA | O2 + 2 Isobutyryl-CoA → 2 H2O + 2 2-Methylprop-2-enoyl-CoA | cytosol | 1.3.99.2 | WP_026756578.1 | -
DHAD1: Dihydroxy-acid dehydratase (2,3-dihydroxy-3-methylbutanoate) | (R)-2,3-Dihydroxy-3-methylbutanoate → 3-Methyl-2-oxobutanoate + H2O | cytosol | 4.2.1.9 | WP_026758583.1 | -
IPPS: 2-isopropylmalate synthase | 3-Methyl-2-oxobutanoate + Acetyl-CoA + H2O → 3-Carboxy-3-hydroxy-4-methylpentanoate + CoA + H+ | cytosol | 2.3.3.13 | WP_026757426.1 or WP_026757914.1 | -
IPPMIb: 2-isopropylmalate hydratase | 2-Isopropylmaleate + H2O ⇌ 3-Carboxy-3-hydroxy-4-methylpentanoate | cytosol | 4.2.1.33 | WP_026758615.1 or (WP_026758614.1 and WP_026758615.1) | -
VALTA: Valine transaminase | 2-Oxoglutarate + L-Valine ⇌ 3-Methyl-2-oxobutanoate + L-Glutamate | cytosol | 2.6.1.6 | WP_026757116.1 or WP_026757308.1 or WP_026758098.1 | -
ILETA: Isoleucine transaminase | 2-Oxoglutarate + L-Isoleucine ⇌ (S)-3-Methyl-2-oxopentanoate + L-Glutamate | cytosol | 2.6.1.42 | WP_026757116.1 or WP_026757308.1 | -
LEUTA: Leucine transaminase | 2-Oxoglutarate + L-Leucine ⇌ 4-Methyl-2-oxopentanoate + L-Glutamate | cytosol | 2.6.1.67 | WP_026757116.1 or WP_026758098.1 | -
LEUTAi: Leucine transaminase (irreversible) | 4-Methyl-2-oxopentanoate + L-Glutamate → 2-Oxoglutarate + L-Leucine | cytosol | 2.6.1.67 | WP_026757116.1 or WP_026757308.1 | -
IPMD: 3-isopropylmalate dehydrogenase | 3-Carboxy-2-hydroxy-4-methylpentanoate + NAD+ → 3-Carboxy-4-methyl-2-oxopentanoate + H+ + NADH | cytosol | 1.1.1.85 | WP_026758610.1 | -
OMCDC: 2-Oxo-4-methyl-3-carboxypentanoate decarboxylation | 3-Carboxy-4-methyl-2-oxopentanoate + H+ → 4-Methyl-2-oxopentanoate + CO2 | cytosol | 1.1.1.85 | none (spontaneous) | -
IPPMIa: 3-isopropylmalate dehydratase | 3-Carboxy-2-hydroxy-4-methylpentanoate ⇌ 2-Isopropylmaleate + H2O | cytosol | 4.2.1.33 | WP_026758615.1 or (WP_026758614.1 and WP_026758615.1) | -
THRD_L: L-threonine deaminase | L-Threonine → 2-Oxobutanoate + Ammonium | cytosol | 4.3.1.19 | WP_026757318.1 or WP_026757881.1 or WP_026758095.1 | -
ACHBS: 2-aceto-2-hydroxybutanoate synthase | 2-Oxobutanoate + H+ + Pyruvate → (S)-2-Aceto-2-hydroxybutanoate + CO2 | cytosol | 2.2.1.6 | WP_026757380.1 and WP_026757381.1 | -
KARA2: Ketol-acid reductoisomerase (2-Acetolactate) | (S)-2-Aceto-2-hydroxybutanoate + H+ + NADPH ⇌ (R)-2,3-Dihydroxy-3-methylpentanoate + NADP+ | cytosol | 1.1.1.86 | WP_026757778.1 | -
DHAD2: Dihydroxy-acid dehydratase (2,3-dihydroxy-3-methylpentanoate) | (R)-2,3-Dihydroxy-3-methylpentanoate → (S)-3-Methyl-2-oxopentanoate + H2O | cytosol | 4.2.1.9 | WP_026758583.1 | -

Genes: WP_026757978.1, WP_026757380.1, WP_026757381.1, WP_026756578.1, WP_026758583.1, WP_026756580.1, WP_026757116.1, WP_026757308.1, WP_026758610.1, WP_026758615.1, WP_026758614.1, WP_026757426.1, WP_026757914.1, WP_026757778.1, WP_026758098.1, WP_026757318.1, WP_026757881.1, WP_026758095.1